Purine biosynthesis in Saliniradius amylolyticus HMF8227

Genome GCF_003143555.1 (Gammaproteobacteria); 16 of 20 orthologous groups present.

- PurF, Glutamine phosphoribosylpyrophosphate amidotransferase (COG0034; EC 2.4.2.14): HMF8227_RS09695 (WP_109339994.1, 503 aa)
  5-phospho-beta-D-ribosylamine + L-glutamate + diphosphate = 5-phospho-alpha-D-ribose 1-diphosphate + L-glutamine + H2O
- PurD, Phosphoribosylamine-glycine ligase (COG0151; EC 6.3.4.13): HMF8227_RS14190 (WP_109340810.1, 428 aa)
  5-phospho-beta-D-ribosylamine + glycine + ATP = N(1)-(5-phospho-beta-D-ribosyl)glycinamide + ADP + phosphate + H(+)
- PurN, Folate-dependent phosphoribosylglycinamide formyltransferase (COG0299; EC 2.1.2.2): HMF8227_RS06890 (WP_109339473.1, 212 aa)
  N(1)-(5-phospho-beta-D-ribosyl)glycinamide + (6R)-10-formyltetrahydrofolate = N(2)-formyl-N(1)-(5-phospho-beta-D-ribosyl)glycinamide + (6S)-5,6,7,8-tetrahydrofolate + H(+)
- PurU, Formyltetrahydrofolate hydrolase (COG0788; EC 3.5.1.10): HMF8227_RS02400 (WP_109338654.1, 284 aa)
  (6R)-10-formyltetrahydrofolate + H2O = (6S)-5,6,7,8-tetrahydrofolate + formate + H(+)
- PurL1, Phosphoribosylformylglycinamidine (FGAM) synthase, synthetase domain (COG0046; EC 6.3.5.3): HMF8227_RS11105 (WP_109340236.1, 1292 aa)
  N(2)-formyl-N(1)-(5-phospho-beta-D-ribosyl)glycinamide + L-glutamine + ATP + H2O = 2-formamido-N(1)-(5-O-phospho-beta-D-ribosyl)acetamidine + L-glutamate + ADP + phosphate + H(+)
- PurL2, Phosphoribosylformylglycinamidine (FGAM) synthase, glutamine amidotransferase domain (COG0047; EC 6.3.5.3): HMF8227_RS11105 (WP_109340236.1, 1292 aa)
  N(2)-formyl-N(1)-(5-phospho-beta-D-ribosyl)glycinamide + L-glutamine + ATP + H2O = 2-formamido-N(1)-(5-O-phospho-beta-D-ribosyl)acetamidine + L-glutamate + ADP + phosphate + H(+)
- PurM, Phosphoribosylaminoimidazole (AIR) synthetase (COG0150; EC 6.3.3.1): HMF8227_RS06895 (WP_109339474.1, 344 aa)
  2-formamido-N(1)-(5-O-phospho-beta-D-ribosyl)acetamidine + ATP = 5-amino-1-(5-phospho-beta-D-ribosyl)imidazole + ADP + phosphate + H(+)
- PurK, Phosphoribosylaminoimidazole carboxylase (NCAIR synthetase) (COG0026; EC 6.3.4.18): HMF8227_RS01850 (WP_109338562.1, 378 aa)
  5-amino-1-(5-phospho-beta-D-ribosyl)imidazole + hydrogencarbonate + ATP = 5-carboxyamino-1-(5-phospho-D-ribosyl)imidazole + ADP + phosphate + 2 H(+)
- PurE, Phosphoribosylcarboxyaminoimidazole (NCAIR) mutase (COG0041; EC 5.4.99.18): HMF8227_RS01845 (WP_109338561.1, 163 aa)
  5-carboxyamino-1-(5-phospho-D-ribosyl)imidazole + H(+) = 5-amino-1-(5-phospho-D-ribosyl)imidazole-4-carboxylate
- PurC, Phosphoribosylaminoimidazole-succinocarboxamide (SAICAR) synthase (COG0152; EC 6.3.2.6): HMF8227_RS06965 (WP_109339487.1, 236 aa)
  5-amino-1-(5-phospho-D-ribosyl)imidazole-4-carboxylate + L-aspartate + ATP = (2S)-2-[5-amino-1-(5-phospho-beta-D-ribosyl)imidazole-4-carboxamido]succinate + ADP + phosphate + 2 H(+)
- PurB, Adenylosuccinate lyase (COG0015; EC 4.3.2.2): HMF8227_RS08075 (WP_109339699.1, 457 aa)
  (1) N(6)-(1,2-dicarboxyethyl)-AMP = fumarate + AMP. (2) (2S)-2-[5-amino-1-(5-phospho-beta-D-ribosyl)imidazole-4-carboxamido]succinate = 5-amino-1-(5-phospho-beta-D-ribosyl)imidazole-4-carboxamide + fumarate
- PurH, Phosphoribosylaminoimidazolecarboxamide formyltransferase (AICAR transformylase) (COG0138; EC 2.1.2.3): HMF8227_RS14185 (WP_109340809.1, 532 aa)
  (6R)-10-formyltetrahydrofolate + 5-amino-1-(5-phospho-beta-D-ribosyl)imidazole-4-carboxamide = 5-formamido-1-(5-phospho-D-ribosyl)imidazole-4-carboxamide + (6S)-5,6,7,8-tetrahydrofolate
- PurA, Adenylosuccinate synthase (COG0104; EC 6.3.4.4): HMF8227_RS14075 (WP_109340788.1, 432 aa)
  IMP + L-aspartate + GTP = N(6)-(1,2-dicarboxyethyl)-AMP + GDP + phosphate + 2 H(+)
- GuaB, IMP dehydrogenase/GMP reductase (COG0516; EC 1.1.1.205): HMF8227_RS11140 (WP_109340243.1, 489 aa)
  IMP + NAD(+) + H2O = XMP + NADH + H(+)
- GuaA1, GMP synthase, glutamine amidotransferase domain (COG0518; EC 6.3.5.2): HMF8227_RS11135 (WP_109340242.1, 525 aa)
  XMP + L-glutamine + ATP + H2O = GMP + L-glutamate + AMP + diphosphate + 2 H(+)
- GuaA2, GMP synthase, PP-ATPase domain/subunit (COG0519; EC 6.3.5.2): HMF8227_RS11135 (WP_109340242.1, 525 aa)
  XMP + L-glutamine + ATP + H2O = GMP + L-glutamate + AMP + diphosphate + 2 H(+)
Not found in this genome: PurT (COG0027), PurS (COG1828), PurP (COG1759), PurO (COG3363)
